Organism: Bombus impatiens. Proteins placed by automatic annotation (unreviewed entries).

Other members. Genes: LOC100746785 (A0A6P3V043)

Pathway: tetrahydrobiopterin biosynthesis (cofactor biosynthesis) in Bombus impatiens.
